Organism: Caballeronia mineralivorans PML1(12). Proteins placed by automatic annotation (unreviewed entries).

Sub-pathway: FMN from riboflavin (ATP route)
Step 1 of 1: riboflavin kinase (EC 2.7.1.26); FAD synthase (EC 2.7.7.2). Genes: EOS_30495 (A0A0J1CQ57)
  riboflavin + ATP = FMN + ADP + H(+) [RHEA:14357]
  FMN + ATP + H(+) = FAD + diphosphate [RHEA:17237]

Pathway: FMN biosynthesis (cofactor biosynthesis) in Caballeronia mineralivorans PML1(12).
